Organism: Aspergillus steynii IBT 23096. Proteins placed by automatic annotation (unreviewed entries).

Sub-pathway: D-glyceraldehyde 3-phosphate and acetaldehyde from 2-deoxy-alpha-D-ribose 1-phosphate
Step 2 of 2: deoxyribose-phosphate aldolase (EC 4.1.2.4). Genes: P170DRAFT_512776 (A0A2I2G009), P170DRAFT_423277 (A0A2I2GHP7)
  2-deoxy-D-ribose 5-phosphate = D-glyceraldehyde 3-phosphate + acetaldehyde [RHEA:12821]

Pathway: 2-deoxy-D-ribose 1-phosphate degradation (carbohydrate degradation) in Aspergillus steynii IBT 23096.
